Pathway: Sulfur relay system - Symphalangus syndactylus (siamang)
KEGG pathway ssyn04122
Organism: Symphalangus syndactylus (siamang) (Eukaryotes > Animals > Mammals > Primates)
Genes are placed on KEGG's reference pathway by orthology. The organism may not use every step.
Class: Genetic Information Processing > Folding, sorting and degradation

Ubiquitin and ubiquitin-like proteins (Ubls) are signalling messengers that control many cellular functions, such as cell proliferation, apoptosis, and DNA repair. It is suggested that Ub-protein modification evolved from prokaryotic sulfurtransfer systems. Molybdenum cofactor (Moco) and thiamin are sulfur-containing cofactors whose biosynthesis includes a key sulfur transfer step that uses unique sulfur carrier proteins, MoaD and ThiS. Ubiquitin, MoaD, and ThiS are all structurally related proteins whose C-termini are activated through adenylation by homologous E1-like enzymes. s2T biosynthesis may share similar chemistry with Moco and thiamin synthesis. In Saccharomyces cerevisiae, Urm1 and Uba4 function as part of a ubl protein conjugation system, though they have sequence homology to bacterial sulfur-transfer enzymes and the ability to function in sulfur transfer.

Interactions and regulation (reference wiring, genes placed by orthology):
- NFS1 activates MPST/TST.
- MPST/TST activates MOCS3.
- CTU1 activates CTU2.
- NFS1 activates MOCS3.
- URM1 activates MOCS3.
- MOCS2 binds MOCS3.

Genes:
- MPST (129467967): thiosulfate/3-mercaptopyruvate sulfurtransferase [K01011; EC 2.8.1.1, 2.8.1.2]
- TST (129468010): thiosulfate/3-mercaptopyruvate sulfurtransferase [K01011; EC 2.8.1.1, 2.8.1.2]
- MOCS2 (129467587): molybdopterin synthase catalytic subunit [K03635; EC 2.8.1.12]
- NFS1 (129474854): cysteine desulfurase [K04487; EC 2.8.1.7]
- MOCS3 (129474701): adenylyltransferase and sulfurtransferase [K11996; EC 2.7.7.80, 2.8.1.11]
- URM1 (129478835): ubiquitin related modifier 1 [K12161]
- CTU1 (129460123): cytoplasmic tRNA 2-thiolation protein 1 [K14168; EC 2.7.7.-]
- CTU2 (129457540): cytoplasmic tRNA 2-thiolation protein 2 [K14169]
